# Benzoate degradation - Pseudomonas poae
KEGG pathway ppz00362
Organism: Pseudomonas poae (Prokaryotes > Bacteria > other Gammaproteobacteria > Pseudomonas)
Genes are placed on KEGG's reference pathway by orthology. The organism may not use every step.
Class: Metabolism > Xenobiotics biodegradation and metabolism

[Catechol ortho-cleavage, catechol => 3-oxoadipate (module M00568, complete in this genome)]
Step 1: Catechol => cis,cis-Muconate. Catechol + Oxygen <=> cis,cis-Muconate (R00817, EC 1.13.11.1). Catalysed by catechol 1,2-dioxygenase: H045_08825.
Step 2: cis,cis-Muconate <=> (S)-5-Oxo-2,5-dihydrofuran-2-acetate (R06989, EC 5.5.1.1). Catalysed by muconate cycloisomerase: H045_08835.
Step 3: (S)-5-Oxo-2,5-dihydrofuran-2-acetate <=> 2-Oxo-2,3-dihydrofuran-5-acetate (R06990, EC 5.3.3.4). Catalysed by muconolactone D-isomerase: H045_08830.
Step 4: 2-Oxo-2,3-dihydrofuran-5-acetate => 3-Oxoadipate. 2-Oxo-2,3-dihydrofuran-5-acetate + H2O <=> 3-Oxoadipate (R02991, EC 3.1.1.24). Catalysed by 3-oxoadipate enol-lactonase: H045_03630.

[Further reactions]
* Cyclohexane-1-carboxylate => trans-4-Hydroxycyclohexanecarboxylate. Cyclohexane-1-carboxylate + 2 Reduced ferredoxin + Oxygen + 2 H+ <=> trans-4-Hydroxycyclohexanecarboxylate + 2 Oxidized ferredoxin + H2O (R13327, EC 1.14.15.40). Catalysed by 3-phenylpropionate/trans-cinnamate dioxygenase ferredoxin reductase component: H045_07315; ferredoxin, 2Fe-2S: H045_16185.
* 2-Hydroxy-2,4-pentadienoate => 4-Hydroxy-2-oxopentanoate. 2-Hydroxy-2,4-pentadienoate + H2O <=> 4-Hydroxy-2-oxopentanoate (R02601, EC 4.2.1.80). Catalysed by 2-keto-4-pentenoate hydratase: H045_07780.
* 3-Oxoadipyl-CoA => Succinyl-CoA + Acetyl-CoA. Succinyl-CoA + Acetyl-CoA <=> CoA + 3-Oxoadipyl-CoA (R00829, EC 2.3.1.16, 2.3.1.174). Catalysed by acetyl-CoA acyltransferase: fadA (H045_04285), H045_12580; 3-oxoadipyl-CoA thiolase: H045_03605.
* 3,4-Dihydroxybenzoate => 3-Carboxy-cis,cis-muconate. 3,4-Dihydroxybenzoate + Oxygen <=> 3-Carboxy-cis,cis-muconate (R01631, EC 1.13.11.3). Catalysed by protocatechuate 3,4-dioxygenase, alpha subunit: H045_03615; protocatechuate 3,4-dioxygenase, beta subunit: H045_03610.
* 3-Carboxy-cis,cis-muconate => 2-Carboxy-2,5-dihydro-5-oxofuran-2-acetate. 2-Carboxy-2,5-dihydro-5-oxofuran-2-acetate <=> 3-Carboxy-cis,cis-muconate (R03307, EC 5.5.1.2). Catalysed by 3-carboxy-cis,cis-muconate cycloisomerase: H045_03625.
* 2-Carboxy-2,5-dihydro-5-oxofuran-2-acetate <=> 2-Oxo-2,3-dihydrofuran-5-acetate. 2-Carboxy-2,5-dihydro-5-oxofuran-2-acetate <=> 2-Oxo-2,3-dihydrofuran-5-acetate + CO2 (R03470, EC 4.1.1.44). Catalysed by 4-carboxymuconolactone decarboxylase: H045_01055, H045_03635.
* 4-Hydroxybenzoate <=> 3,4-Dihydroxybenzoate. 4-Hydroxybenzoate + Oxygen + NADPH + H+ <=> 3,4-Dihydroxybenzoate + NADP+ + H2O (R01298, EC 1.14.13.2). Catalysed by p-hydroxybenzoate 3-monooxygenase: H045_04100.
* 4-Hydroxybenzoyl-CoA => 4-Hydroxybenzoate. 4-Hydroxybenzoyl-CoA + H2O <=> 4-Hydroxybenzoate + CoA (R01301, EC 3.1.2.23). Catalysed by 4-hydroxybenzoyl-CoA thioesterase: H045_15440.
* 3-Hydroxypimeloyl-CoA => 3-Oxopimeloyl-CoA. 3-Hydroxypimeloyl-CoA + NAD+ <=> 3-Oxopimeloyl-CoA + NADH + H+ (R05305, EC 1.1.1.35). Catalysed by 3-hydroxyacyl-CoA dehydrogenase / enoyl-CoA hydratase / 3-hydroxybutyryl-CoA epimerase / enoyl-CoA isomerase: fadB (H045_04280).
* 3-Oxopimeloyl-CoA => Glutaryl-CoA. 3-Oxopimeloyl-CoA + CoA <=> Glutaryl-CoA + Acetyl-CoA (R05586, EC 2.3.1.16). Catalysed by acetyl-CoA acyltransferase: fadA, H045_12580.
* Glutaryl-CoA => Crotonoyl-CoA. Glutaryl-CoA + Electron-transferring flavoprotein <=> Crotonoyl-CoA + Reduced electron-transferring flavoprotein + CO2 (R02488, EC 1.3.8.6). Catalysed by glutaryl-CoA dehydrogenase: H045_21615.
* Crotonoyl-CoA => (S)-3-Hydroxybutanoyl-CoA. (S)-3-Hydroxybutanoyl-CoA <=> Crotonoyl-CoA + H2O (R03026, EC 4.2.1.17). Catalysed by enoyl-CoA hydratase: H045_08655; 3-hydroxyacyl-CoA dehydrogenase / enoyl-CoA hydratase / 3-hydroxybutyryl-CoA epimerase / enoyl-CoA isomerase: fadB.
* (S)-3-Hydroxybutanoyl-CoA => Acetoacetyl-CoA. (S)-3-Hydroxybutanoyl-CoA + NADP+ <=> Acetoacetyl-CoA + NADPH + H+ (R01976, EC 1.1.1.157). Catalysed by 3-hydroxybutyryl-CoA dehydrogenase: H045_04740.
* Acetoacetyl-CoA => Acetyl-CoA. 2 Acetyl-CoA <=> CoA + Acetoacetyl-CoA (R00238, EC 2.3.1.16, 2.3.1.9). Catalysed by acetyl-CoA C-acetyltransferase: H045_06265, H045_08645, H045_10180, H045_23970; acetyl-CoA acyltransferase: fadA, H045_12580.

[Modules complete in this genome]
* Catechol ortho-cleavage, catechol => 3-oxoadipate (M00568)
